Coenzyme A biosynthesis in Blastochloris viridis

Class: Cofactor biosynthesis. Proteins placed by automatic annotation (unreviewed entries).

Sub-pathway: CoA from (R)-pantothenate
Step 1 of 5: pantothenate kinase (EC 2.7.1.33). Genes: coaA (BVIRIDIS_27130, A0A0H5B9T5)
  (R)-pantothenate + ATP = (R)-4'-phosphopantothenate + ADP + H(+) [RHEA:16373]
Step 3 of 5: phosphopantothenoylcysteine decarboxylase (EC 4.1.1.36); phosphopantothenate--cysteine ligase (CTP) (EC 6.3.2.5). Genes: coaBC (BVIRIDIS_26310, A0A0P0JKF3)
  N-[(R)-4-phosphopantothenoyl]-L-cysteine + H(+) = (R)-4'-phosphopantetheine + CO2 [RHEA:16793]
  (R)-4'-phosphopantothenate + L-cysteine + CTP = N-[(R)-4-phosphopantothenoyl]-L-cysteine + CMP + diphosphate + H(+) [RHEA:19397]
Step 4 of 5: pantetheine-phosphate adenylyltransferase (EC 2.7.7.3). Genes: coaD (BVIRIDIS_09600, A0A0H5BF34)
  (R)-4'-phosphopantetheine + ATP + H(+) = 3'-dephospho-CoA + diphosphate [RHEA:19801]
Step 5 of 5: dephospho-CoA kinase (EC 2.7.1.24). Genes: coaE (BVIRIDIS_27280, A0A0H5B9S3)
  3'-dephospho-CoA + ATP = ADP + CoA + H(+) [RHEA:18245]
